A KEGG organism pathway
Organism: Paracoccus suum (Prokaryotes > Bacteria > Alphaproteobacteria > Paracoccus)
The steps and any description are KEGG's general ones. This genome's genes are matched to them by orthology.
Only part of this genome's gene assignments is listed here.

## Reactions
2-Hydroxy-2,4-pentadienoate => 4-Hydroxy-2-oxopentanoate. 2-Hydroxy-2,4-pentadienoate + H2O <=> 4-Hydroxy-2-oxopentanoate (R02601, EC 4.2.1.80). Catalysed by 2-keto-4-pentenoate hydratase: DRW48_08335.
4-Methylcatechol => 2-Hydroxy-5-methyl-cis,cis-muconic semialdehyde. 4-Methylcatechol + Oxygen <=> 2-Hydroxy-5-methyl-cis,cis-muconic semialdehyde (R05295, EC 1.13.11.2). Catalysed by catechol 2,3-dioxygenase: DRW48_12985.
2,3-Dihydroxytoluene => 2-Hydroxy-6-keto-2,4-heptadienoate. 2,3-Dihydroxytoluene + Oxygen <=> 2-Hydroxy-6-keto-2,4-heptadienoate (R04089, EC 1.13.11.2). Catalysed by catechol 2,3-dioxygenase: DRW48_12985.

This pathway is Xylene degradation - Paracoccus suum.
KEGG pathway pars00622
Class: Metabolism > Xenobiotics biodegradation and metabolism
